A KEGG organism pathway
Organism: Microlunatus sp. Gsoil 973 (Prokaryotes > Bacteria > Actinomycetota > Microlunatus)
Projected from a reference pathway through KEGG orthologs, so not all of it need apply to this organism.

Reaction sequence 1:
1) Starch => D-Glucose 1-phosphate. Starch + Orthophosphate <=> Amylose + D-Glucose 1-phosphate (R02111, EC 2.4.1.1). Catalysed by glycogen phosphorylase: glgP (GJV80_05590); 4-alpha-glucanotransferase: malQ (GJV80_03585); glycogen debranching enzyme: glgX (GJV80_05615).
2) D-Glucose 1-phosphate <=> D-Glucose 6-phosphate (R08639, EC 5.4.2.2). Catalysed by phosphoglucomutase: GJV80_05555.

Reaction sequence 2 (genes listed for only part of it):
1) D-Glucose 1-phosphate => ADP-glucose. ATP + D-Glucose 1-phosphate <=> Diphosphate + ADP-glucose (R00948, EC 2.7.7.27). Catalysed by glucose-1-phosphate adenylyltransferase: glgC (GJV80_12165).
2) ADP-glucose => Amylose. Reaction R02421. No gene is listed for this step.
3) Amylose <=> Starch (R02110, EC 2.4.1.18). Catalysed by 1,4-alpha-glucan branching enzyme: glgB (GJV80_05570).
4) Starch => Maltodextrin. Reaction R11261. No gene is listed for this step.
5) Maltodextrin <=> 1-alpha-D-[(1->4)-alpha-D-Glucosyl](n-1)-alpha-D-glucopyranoside (R01824, EC 5.4.99.15). Catalysed by (1->4)-alpha-D-glucan 1-alpha-D-glucosylmutase: treY (GJV80_21920).
6) 1-alpha-D-[(1->4)-alpha-D-Glucosyl](n-1)-alpha-D-glucopyranoside => alpha,alpha-Trehalose. 1-alpha-D-[(1->4)-alpha-D-Glucosyl](n-1)-alpha-D-glucopyranoside + H2O <=> alpha,alpha-Trehalose + Maltodextrin (R11256, EC 3.2.1.141). Catalysed by maltooligosyltrehalose trehalohydrolase: treZ (GJV80_21710).

Further reactions:
D-Glucose 1-phosphate => UDP-glucose. UTP + D-Glucose 1-phosphate <=> Diphosphate + UDP-glucose (R00289, EC 2.7.7.9). Catalysed by UTP--glucose-1-phosphate uridylyltransferase: GJV80_13285.
D-Glucose => D-Glucose 6-phosphate. ATP + D-Glucose <=> ADP + D-Glucose 6-phosphate (R00299, EC 2.7.1.2). Catalysed by glucokinase: GJV80_02615, GJV80_02625, GJV80_13350, GJV80_15985.
D-Glucose 6-phosphate <=> D-Fructose 6-phosphate (R00771, EC 5.3.1.9). Catalysed by glucose-6-phosphate isomerase: GJV80_19715.
UDP-glucose + D-Glucose 6-phosphate => alpha,alpha'-Trehalose 6-phosphate. UDP-glucose + alpha-D-Glucose 6-phosphate <=> UDP + alpha,alpha'-Trehalose 6-phosphate (R02737, EC 2.4.1.15). Catalysed by trehalose 6-phosphate synthase: GJV80_02195.
alpha,alpha'-Trehalose 6-phosphate => alpha,alpha-Trehalose. alpha,alpha'-Trehalose 6-phosphate + H2O <=> alpha,alpha-Trehalose + Orthophosphate (R02778, EC 3.1.3.12). Catalysed by trehalose 6-phosphate phosphatase: otsB (GJV80_02200).
D-Glucose 1-phosphate + ADP-glucose => alpha-Maltose 1-phosphate. ADP-glucose + D-Glucose 1-phosphate <=> ADP + alpha-Maltose 1-phosphate (R11530, EC 2.4.1.342). Catalysed by alpha-maltose-1-phosphate synthase: glgA (GJV80_12170).
alpha-Maltose 1-phosphate => Amylose. alpha-Maltose 1-phosphate + Amylose(n) <=> Orthophosphate + Amylose(n+2) (R09994, EC 2.4.99.16). Catalysed by starch synthase (maltosyl-transferring): GJV80_05580.
Cellobiose => D-Glucose. Cellobiose + H2O <=> 2 D-Glucose (R00306, EC 3.2.1.21). Catalysed by beta-glucosidase: GJV80_19275; beta-glucosidase: GJV80_03855.
Cellodextrin => Cellobiose + D-Glucose. Cellodextrin + (n-2) H2O <=> (n-2) D-Glucose + Cellobiose (R02887, EC 3.2.1.21). Catalysed by beta-glucosidase: GJV80_19275; beta-glucosidase: GJV80_03855.
Maltose => D-Glucose + Amylose. Amylose + n D-Glucose <=> n Maltose (R05196, EC 2.4.1.25). Catalysed by 4-alpha-glucanotransferase: malQ.
Maltose => alpha-Maltose 1-phosphate. ATP + Maltose <=> ADP + alpha-Maltose 1-phosphate (R09945, EC 2.7.1.175). Catalysed by maltokinase: GJV80_05575.
Sucrose => D-Glucose + D-Fructose. Sucrose + H2O <=> D-Fructose + D-Glucose (R00801, EC 3.2.1.26). Catalysed by beta-fructofuranosidase: GJV80_10320.
D-Fructose => D-Fructose 6-phosphate. ATP + D-Fructose <=> ADP + D-Fructose 6-phosphate (R00760, EC 2.7.1.4). Catalysed by fructokinase: GJV80_01630.
Sucrose 6-phosphate => D-Fructose + D-Glucose 6-phosphate. Sucrose 6-phosphate + H2O <=> D-Fructose + D-Glucose 6-phosphate (R03921, EC 3.2.1.26). Catalysed by beta-fructofuranosidase: GJV80_10320.
beta-D-Glucoside => D-Glucose. beta-D-Glucoside + H2O <=> D-Glucose + ROH (R03527, EC 3.2.1.21). Catalysed by beta-glucosidase: GJV80_19275; beta-glucosidase: GJV80_03855.

Name of this pathway: Starch and sucrose metabolism - Microlunatus sp. Gsoil 973
KEGG pathway micg00500
Class: Metabolism > Carbohydrate metabolism

Modules complete in this genome:
Glycogen degradation, glycogen => glucose-6P (M00855)
